Organism: Olea europaea
Source: MapMan bin assignment (PLAZA 5.0)

Subgroup 1 (1):
Oeu062141.1

MapMan bin: Protein modification > glycosylation > C-linked glycosylation
Identifier: 18.1.3
Parent bin: Protein modification > glycosylation
Child terms with annotated genes: Protein modification > glycosylation > C-linked glycosylation > C-glucosyltransferase (CGT) (1)
